Riboflavin metabolism - Kibdelosporangium phytohabitans
KEGG pathway kphy00740
Organism: Kibdelosporangium phytohabitans (Prokaryotes > Bacteria > Actinomycetota > Kibdelosporangium)
Genes are placed on KEGG's reference pathway by orthology. The organism may not use every step.
Class: Metabolism > Metabolism of cofactors and vitamins

Riboflavin biosynthesis, plants and bacteria, GTP => riboflavin/FMN/FAD (module M00125, partly present)
Step 1: GTP => 2,5-Diamino-6-(5-phospho-D-ribosylamino)pyrimidin-4(3H)-one. GTP + 4 H2O <=> Formate + 2,5-Diamino-6-(5-phospho-D-ribosylamino)pyrimidin-4(3H)-one + 2 Orthophosphate (R00425, EC 3.5.4.25). Catalysed by GTP cyclohydrolase II: AOZ06_24650, AOZ06_34305; 3,4-dihydroxy 2-butanone 4-phosphate synthase / GTP cyclohydrolase II: AOZ06_36520.
Step 2: 2,5-Diamino-6-(5-phospho-D-ribosylamino)pyrimidin-4(3H)-one => 5-Amino-6-(5'-phosphoribosylamino)uracil. Reaction R03459. No gene is listed for this step.
Step 3: 5-Amino-6-(5'-phosphoribosylamino)uracil => 5-Amino-6-(5'-phospho-D-ribitylamino)uracil. Reaction R03458. No gene is listed for this step.
Step 4: 5-Amino-6-(5'-phospho-D-ribitylamino)uracil => 5-Amino-6-(1-D-ribitylamino)uracil. Reaction R07280. No gene is listed for this step.
Step 5: New starting compound: D-Ribulose 5-phosphate => L-3,4-Dihydroxybutan-2-one 4-phosphate. D-Ribulose 5-phosphate <=> L-3,4-Dihydroxybutan-2-one 4-phosphate + Formate (R07281, EC 4.1.99.12). Catalysed by 3,4-dihydroxy 2-butanone 4-phosphate synthase / GTP cyclohydrolase II: AOZ06_36520.
Step 6: 5-Amino-6-(1-D-ribitylamino)uracil + L-3,4-Dihydroxybutan-2-one 4-phosphate => 6,7-Dimethyl-8-(D-ribityl)lumazine. 5-Amino-6-(1-D-ribitylamino)uracil + L-3,4-Dihydroxybutan-2-one 4-phosphate <=> 6,7-Dimethyl-8-(D-ribityl)lumazine + 2 H2O + Orthophosphate (R04457, EC 2.5.1.78). Catalysed by 6,7-dimethyl-8-ribityllumazine synthase: AOZ06_36515.
Step 7: 6,7-Dimethyl-8-(D-ribityl)lumazine => Riboflavin. 2 6,7-Dimethyl-8-(D-ribityl)lumazine <=> Riboflavin + 5-Amino-6-(1-D-ribitylamino)uracil (R00066, EC 2.5.1.9). Catalysed by riboflavin synthase: AOZ06_36525.
Step 8: Riboflavin => FMN. ATP + Riboflavin <=> ADP + FMN (R00549, EC 2.7.1.26). Catalysed by riboflavin kinase / FMN adenylyltransferase: AOZ06_44210.
Step 9: FMN => FAD. ATP + FMN <=> Diphosphate + FAD (R00161, EC 2.7.7.2). Catalysed by riboflavin kinase / FMN adenylyltransferase: AOZ06_44210.

Further reactions
  Reduced FMN => Dimethylbenzimidazole. Reduced FMN + Oxygen <=> Dimethylbenzimidazole + D-Erythrose 4-phosphate + H2O (R09083, EC 1.13.11.79). Catalysed by 5,6-dimethylbenzimidazole synthase: AOZ06_41350.
  Dimethylallyl phosphate + Reduced FMN => Prenylated FMNH2. Dimethylallyl phosphate + Reduced FMN <=> Prenylated FMNH2 + Orthophosphate (R11225, EC 2.5.1.129). Catalysed by flavin prenyltransferase: AOZ06_22075.
  FMN => Reduced FMN. Reduced FMN + NADP+ <=> FMN + NADPH + H+ (R05706, EC 1.5.1.38). Catalysed by FMN reductase: AOZ06_01455, AOZ06_07405, AOZ06_37740, AOZ06_43005.
